2-deoxy-D-ribose 1-phosphate degradation in Photobacterium frigidiphilum

Class: Carbohydrate degradation. Proteins placed by automatic annotation (unreviewed entries).

Sub-pathway: D-glyceraldehyde 3-phosphate and acetaldehyde from 2-deoxy-alpha-D-ribose 1-phosphate
Step 2 of 2: deoxyribose-phosphate aldolase (EC 4.1.2.4). Genes: deoC (C9J12_17435, A0A2T3JCX7)
  2-deoxy-D-ribose 5-phosphate = D-glyceraldehyde 3-phosphate + acetaldehyde [RHEA:12821]
